MapMan bin: Solute transport > carrier-mediated transport > MFS superfamily > SP family > monosaccharide transporter (AZT)
Species: Glycine max
Database: MapMan bin assignment (PLAZA 5.0)
Identifier: 24.2.2.1.4
Parent bin: Solute transport > carrier-mediated transport > MFS superfamily > SP family

Genes assigned to this bin (9):
LOC100794216, LOC100793265, LOC100791976, LOC100790278, LOC100789093, LOC100788445, LOC100792264, LOC100811857, Glyma.14G000900
